# alpha-Linolenic acid metabolism - Glutamicibacter protophormiae
KEGG pathway gpr00592
Organism: Glutamicibacter protophormiae (Prokaryotes > Bacteria > Actinomycetota > Glutamicibacter)
The steps and any description are KEGG's general ones. This genome's genes are matched to them by orthology.
Only part of this genome's gene assignments is listed here.
Class: Metabolism > Lipid metabolism

Reactions:
* OPC8-CoA => trans-2-Enoyl-OPC8-CoA. OPC8-CoA + FAD <=> trans-2-Enoyl-OPC8-CoA + FADH2 (R07888, EC 1.3.3.6). Catalysed by acyl-CoA oxidase: JQN66_08260.
* 3-Oxo-OPC8-CoA => OPC6-CoA. OPC6-CoA + Acetyl-CoA <=> CoA + 3-Oxo-OPC8-CoA (R07891, EC 2.3.1.16). Catalysed by acetyl-CoA acyltransferase: JQN66_10440, JQN66_16725.
* OPC6-CoA => trans-2-Enoyl-OPC6-CoA. OPC6-CoA + FAD <=> trans-2-Enoyl-OPC6-CoA + FADH2 (R07892, EC 1.3.3.6). Catalysed by acyl-CoA oxidase: JQN66_08260.
* 3-Oxo-OPC6-CoA => OPC4-CoA. OPC4-CoA + Acetyl-CoA <=> CoA + 3-Oxo-OPC6-CoA (R07895, EC 2.3.1.16). Catalysed by acetyl-CoA acyltransferase: JQN66_10440, JQN66_16725.
* OPC4-CoA => trans-2-Enoyl-OPC4-CoA. OPC4-CoA + FAD <=> trans-2-Enoyl-OPC4-CoA + FADH2 (R07896, EC 1.3.3.6). Catalysed by acyl-CoA oxidase: JQN66_08260.
* 3-Oxo-OPC4-CoA => (+)-7-Isojasmonic acid CoA. (+)-7-Isojasmonic acid CoA + Acetyl-CoA <=> CoA + 3-Oxo-OPC4-CoA (R07899, EC 2.3.1.16). Catalysed by acetyl-CoA acyltransferase: JQN66_10440, JQN66_16725.
